Protoporphyrin-IX biosynthesis in Trichodelitschia bisporula

Class: Porphyrin-containing compound metabolism. Proteins placed by automatic annotation (unreviewed entries).

Sub-pathway: 5-aminolevulinate from glycine
Step 1 of 1: 5-aminolevulinate synthase (EC 2.3.1.37). Genes: EJ06DRAFT_546180 (A0A6G1I7X6)
  succinyl-CoA + glycine + H(+) = 5-aminolevulinate + CO2 + CoA [RHEA:12921]

Sub-pathway: coproporphyrinogen-III from 5-aminolevulinate
Step 1 of 4: porphobilinogen synthase (EC 4.2.1.24). Genes: EJ06DRAFT_495861 (A0A6G1HSW6)
  2 5-aminolevulinate = porphobilinogen + 2 H2O + H(+) [RHEA:24064]
Step 4 of 4: uroporphyrinogen decarboxylase (EC 4.1.1.37). Genes: EJ06DRAFT_547001 (A0A6G1I6I1)
  uroporphyrinogen III + 4 H(+) = coproporphyrinogen III + 4 CO2 [RHEA:19865]
  uroporphyrinogen I + 4 H(+) = coproporphyrinogen I + 4 CO2 [RHEA:31239]

Sub-pathway: protoporphyrin-IX from protoporphyrinogen-IX
Step 1 of 1: protoporphyrinogen oxidase (EC 1.3.3.4). Genes: EJ06DRAFT_554945 (A0A6G1I274)
  protoporphyrinogen IX + 3 O2 = protoporphyrin IX + 3 H2O2 [RHEA:25576]

Not placed at a step:
Other members. Genes: EJ06DRAFT_174458 (A0A6G1HLC6), EJ06DRAFT_539542 (A0A6G1HMK9), EJ06DRAFT_507055 (A0A6G1I2G8)
